Taurine and hypotaurine metabolism - Haematospirillum jordaniae
KEGG pathway hjo00430
Organism: Haematospirillum jordaniae (Prokaryotes > Bacteria > Alphaproteobacteria > Haematospirillum)
The steps and any description are KEGG's general ones. This genome's genes are matched to them by orthology.
Class: Metabolism > Metabolism of other amino acids

## Phosphate acetyltransferase-acetate kinase pathway, acetyl-CoA => acetate (module M00579, complete in this genome)
1. Acetyl-CoA <=> Acetyl phosphate. Acetyl-CoA + Orthophosphate <=> CoA + Acetyl phosphate (R00230, EC 2.3.1.8). Catalysed by phosphate acetyltransferase: AY555_07190; phosphate acetyltransferase: AY555_00395.
2. Acetyl phosphate <=> Acetate. ATP + Acetate <=> ADP + Acetyl phosphate (R00315, EC 2.7.2.1). Catalysed by acetate kinase: AY555_07185.

## Further reactions
  L-Glutamate => 2-Oxoglutarate. L-Glutamate + NAD+ + H2O <=> 2-Oxoglutarate + Ammonia + NADH + H+ (R00243, EC 1.4.1.2). Catalysed by glutamate dehydrogenase: AY555_03005.
  Taurine => 5-L-Glutamyl-taurine. (5-L-Glutamyl)-peptide + Taurine <=> Peptide + 5-L-Glutamyl-taurine (R01687, EC 2.3.2.2). Catalysed by gamma-glutamyltranspeptidase / glutathione hydrolase: AY555_06175.

## Modules complete in this genome
  Phosphate acetyltransferase-acetate kinase pathway, acetyl-CoA => acetate (M00579)
